# Phenylalanine, tyrosine and tryptophan biosynthesis - Pseudoblastomonas flavescens
KEGG pathway aflv00400
Organism: Pseudoblastomonas flavescens (Prokaryotes > Bacteria > Alphaproteobacteria > Pseudoblastomonas)
Projected from a reference pathway through KEGG orthologs, so not all of it need apply to this organism.
Class: Metabolism > Amino acid metabolism

## Shikimate pathway, phosphoenolpyruvate + erythrose-4P => chorismate (module M00022, complete in this genome)
1) Phosphoenolpyruvate + D-Erythrose 4-phosphate => 2-Dehydro-3-deoxy-D-arabino-heptonate 7-phosphate. Phosphoenolpyruvate + D-Erythrose 4-phosphate + H2O <=> 2-Dehydro-3-deoxy-D-arabino-heptonate 7-phosphate + Orthophosphate (R01826, EC 2.5.1.54). Catalysed by 3-deoxy-7-phosphoheptulonate synthase: QQW98_01040.
2) 2-Dehydro-3-deoxy-D-arabino-heptonate 7-phosphate => 3-Dehydroquinate. 2-Dehydro-3-deoxy-D-arabino-heptonate 7-phosphate <=> 3-Dehydroquinate + Orthophosphate (R03083, EC 4.2.3.4). Catalysed by 3-dehydroquinate synthase: aroB (QQW98_13055).
3) 3-Dehydroquinate <=> 3-Dehydroshikimate. 3-Dehydroquinate <=> 3-Dehydroshikimate + H2O (R03084, EC 4.2.1.10). Catalysed by 3-dehydroquinate dehydratase II: QQW98_13690.
4) 3-Dehydroshikimate <=> Shikimate. Shikimate + NADP+ <=> 3-Dehydroshikimate + NADPH + H+ (R02413, EC 1.1.1.25). Catalysed by shikimate dehydrogenase: aroE (QQW98_05070).
5) Shikimate => Shikimate 3-phosphate. ATP + Shikimate <=> ADP + Shikimate 3-phosphate (R02412, EC 2.7.1.71). Catalysed by shikimate kinase: QQW98_13050.
6) Shikimate 3-phosphate <=> 5-O-(1-Carboxyvinyl)-3-phosphoshikimate. Phosphoenolpyruvate + Shikimate 3-phosphate <=> Orthophosphate + 5-O-(1-Carboxyvinyl)-3-phosphoshikimate (R03460, EC 2.5.1.19). Catalysed by 3-phosphoshikimate 1-carboxyvinyltransferase: aroA (QQW98_10480).
7) 5-O-(1-Carboxyvinyl)-3-phosphoshikimate => Chorismate. 5-O-(1-Carboxyvinyl)-3-phosphoshikimate <=> Chorismate + Orthophosphate (R01714, EC 4.2.3.5). Catalysed by chorismate synthase: aroC (QQW98_07240).

## Tryptophan biosynthesis, chorismate => tryptophan (module M00023, complete in this genome)
1) Chorismate => Anthranilate. Chorismate + Ammonia <=> Anthranilate + Pyruvate + H2O (R00985, EC 4.1.3.27). Catalysed by anthranilate synthase component I: trpE (QQW98_11120); anthranilate synthase component II: QQW98_11105. Alternatively: Chorismate + L-Glutamine <=> Anthranilate + Pyruvate + L-Glutamate (R00986, EC 4.1.3.27). Catalysed by anthranilate synthase component I: trpE; anthranilate synthase component II: QQW98_11105.
2) Anthranilate <=> N-(5-Phospho-D-ribosyl)anthranilate. N-(5-Phospho-D-ribosyl)anthranilate + Diphosphate <=> Anthranilate + 5-Phospho-alpha-D-ribose 1-diphosphate (R01073, EC 2.4.2.18). Catalysed by anthranilate phosphoribosyltransferase: trpD (QQW98_11100).
3) N-(5-Phospho-D-ribosyl)anthranilate <=> 1-(2-Carboxyphenylamino)-1-deoxy-D-ribulose 5-phosphate (R03509, EC 5.3.1.24). Catalysed by phosphoribosylanthranilate isomerase: QQW98_10400.
4) 1-(2-Carboxyphenylamino)-1-deoxy-D-ribulose 5-phosphate <=> Indoleglycerol phosphate. 1-(2-Carboxyphenylamino)-1-deoxy-D-ribulose 5-phosphate <=> Indoleglycerol phosphate + CO2 + H2O (R03508, EC 4.1.1.48). Catalysed by indole-3-glycerol phosphate synthase: trpC (QQW98_11095).
5) Indoleglycerol phosphate <=> L-Tryptophan. L-Serine + Indoleglycerol phosphate <=> L-Tryptophan + D-Glyceraldehyde 3-phosphate + H2O (R02722, EC 4.2.1.20). Catalysed by tryptophan synthase alpha chain: trpA (QQW98_10390); tryptophan synthase beta chain: trpB (QQW98_10395).

## Phenylalanine biosynthesis, chorismate => phenylpyruvate => phenylalanine (module M00024, complete in this genome)
1) Chorismate <=> Prephenate (R01715, EC 5.4.99.5). Catalysed by chorismate mutase: QQW98_13600.
2) Prephenate => Phenylpyruvate. Prephenate <=> Phenylpyruvate + H2O + CO2 (R01373, EC 4.2.1.51). Catalysed by prephenate dehydratase: QQW98_07375.
3) Phenylpyruvate <=> L-Phenylalanine. L-Phenylalanine + 2-Oxoglutarate <=> Phenylpyruvate + L-Glutamate (R00694, EC 2.6.1.57, 2.6.1.9). Catalysed by histidinol-phosphate aminotransferase: QQW98_03345; aromatic-amino-acid transaminase: QQW98_02830.

## Tyrosine biosynthesis, chorismate => arogenate => tyrosine (module M00040, complete in this genome)
1) Chorismate <=> Prephenate. Reaction R01715 (QQW98_13600), as in step 1 of module M00024.
2) Prephenate => L-Arogenate. Oxaloacetate + L-Arogenate <=> L-Aspartate + Prephenate (R01731, EC 2.6.1.57). Catalysed by aromatic-amino-acid transaminase: QQW98_02830.
3) L-Arogenate => L-Tyrosine. L-Arogenate + NAD+ <=> L-Tyrosine + CO2 + NADH + H+ (R00732, EC 1.3.1.43). Catalysed by cyclohexadieny/prephenate dehydrogenase: QQW98_03350.

## Tyrosine biosynthesis, chorismate => HPP => tyrosine (module M00025, partly present)
1) Chorismate <=> Prephenate. Reaction R01715 (QQW98_13600), as in step 1 of module M00024.
2) Prephenate <=> 3-(4-Hydroxyphenyl)pyruvate. Prephenate + NAD+ <=> 3-(4-Hydroxyphenyl)pyruvate + CO2 + NADH + H+ (R01728, EC 1.3.1.12). Catalysed by cyclohexadieny/prephenate dehydrogenase: QQW98_03350.
3) 3-(4-Hydroxyphenyl)pyruvate <=> L-Tyrosine. L-Tyrosine + 2-Oxoglutarate <=> 3-(4-Hydroxyphenyl)pyruvate + L-Glutamate (R00734, EC 2.6.1.57, 2.6.1.9). Catalysed by histidinol-phosphate aminotransferase: QQW98_03345; aromatic-amino-acid transaminase: QQW98_02830.

## Further reactions
* L-Arogenate => L-Phenylalanine. L-Arogenate <=> L-Phenylalanine + H2O + CO2 (R00691, EC 4.2.1.51). Catalysed by prephenate dehydratase: QQW98_07375.
* Indoleglycerol phosphate <=> Indole. Indoleglycerol phosphate <=> Indole + D-Glyceraldehyde 3-phosphate (R02340, EC 4.2.1.20). Catalysed by tryptophan synthase alpha chain: trpA; tryptophan synthase beta chain: trpB.
* Indole => L-Tryptophan. L-Serine + Indole <=> L-Tryptophan + H2O (R00674, EC 4.2.1.20). Catalysed by tryptophan synthase alpha chain: trpA; tryptophan synthase beta chain: trpB.
* L-Phenylalanine => L-Tyrosine. Tetrahydrobiopterin + L-Phenylalanine + Oxygen <=> Dihydrobiopterin + L-Tyrosine + H2O (R01795, EC 1.14.16.1). Catalysed by phenylalanine-4-hydroxylase: phhA (QQW98_03960).

## Modules complete in this genome
* Shikimate pathway, phosphoenolpyruvate + erythrose-4P => chorismate (M00022)
* Tryptophan biosynthesis, chorismate => tryptophan (M00023)
* Phenylalanine biosynthesis, chorismate => phenylpyruvate => phenylalanine (M00024)
* Tyrosine biosynthesis, chorismate => arogenate => tyrosine (M00040)
